A KEGG organism pathway
Organism: Borrelia turcica (Prokaryotes > Bacteria > Spirochaetota > Borrelia)
Genes are placed on KEGG's reference pathway by orthology. The organism may not use every step.

Genes
  DB313_03030: DNA polymerase III subunit alpha [K02337; EC 2.7.7.7]
  DB313_02425: DNA polymerase III subunit gamma/tau [K02343; EC 2.7.7.7]
  DB313_04010: hypothetical protein [K02343; EC 2.7.7.7]
  DB313_02370: DNA polymerase III subunit delta [K02340; EC 2.7.7.7]
  DB313_02275: DNA polymerase III subunit beta [K02338; EC 2.7.7.7]
  dnaB (DB313_00570): replicative DNA helicase [K02314; EC 5.6.2.3]
  dnaG (DB313_03720): DNA primase [K02316; EC 2.7.7.101]
  DB313_00585: single-stranded DNA-binding protein [K03111]
  DB313_00240: ribonuclease HII [K03470; EC 3.1.26.4]
  polA (DB313_02865): DNA polymerase I [K02335; EC 2.7.7.7]
  ligA (DB313_02885): DNA ligase (NAD(+)) LigA [K01972; EC 6.5.1.2]

Name of this pathway: DNA replication - Borrelia turcica
KEGG pathway btur03030
Class: Genetic Information Processing > Replication and repair

A complex network of interacting proteins and enzymes is required for DNA replication. Generally, DNA replication follows a multistep enzymatic pathway. At the DNA replication fork, a DNA helicase (DnaB or MCM complex) precedes the DNA synthetic machinery and unwinds the duplex parental DNA in cooperation with the SSB or RPA. On the leading strand, replication occurs continuously in a 5 to 3 direction, whereas on the lagging strand, DNA replication occurs discontinuously by synthesis and joining of short Okazaki fragments. In prokaryotes, the leading strand replication apparatus consists of a DNA polymerase (pol III core), a sliding clamp (beta), and a clamp loader (gamma delta complex). The DNA primase (DnaG) is needed to form RNA primers. Normally, during replication of the lagging-strand DNA template, an RNA primer is removed either by an RNase H or by the 5 to 3 exonuclease activity of DNA pol I, and the DNA ligase joins the Okazaki fragments. In eukaryotes, three DNA polymerases (alpha, delta, and epsilon) have been identified. DNA primase forms a permanent complex with DNA polymerase alpha. PCNA and RFC function as a clamp and a clamp loader. FEN 1 and RNase H1 remove the RNA from the Okazaki fragments and DNA ligase I joins the DNA.
